A KEGG organism pathway
Organism: Baudoinia panamericana (Eukaryotes > Fungi > Ascomycetes > Dothideomycetes)
Projected from a reference pathway through KEGG orthologs, so not all of it need apply to this organism.
Only part of this genome's gene assignments is listed here.

Reaction sequence 1:
(1) D-Galacturonate => L-Galactonate. L-Galactonate + NADP+ <=> D-Galacturonate + NADPH + H+ (R07676, EC 1.1.1.365). Catalysed by D-galacturonate reductase: BAUCODRAFT_518265.
(2) L-Galactonate => 2-Dehydro-3-deoxy-L-galactonate. L-Galactonate <=> 2-Dehydro-3-deoxy-L-galactonate + H2O (R10532, EC 4.2.1.146). Catalysed by L-galactonate dehydratase: BAUCODRAFT_37158.
(3) 2-Dehydro-3-deoxy-L-galactonate => L-Glyceraldehyde. 2-Dehydro-3-deoxy-L-galactonate <=> Pyruvate + L-Glyceraldehyde (R10550, EC 4.1.2.54). Catalysed by L-threo-3-deoxy-hexylosonate aldolase: BAUCODRAFT_28953.
(4) L-Glyceraldehyde => Glycerol. L-Glyceraldehyde + NADPH + H+ <=> Glycerol + NADP+ (R10563, EC 1.1.1.372). Catalysed by L-glyceraldehyde reductase: BAUCODRAFT_31372.

Reaction sequence 2 (genes listed for only part of it):
(1) UDP-glucose <=> UDP-glucuronate. UDP-glucose + H2O + 2 NAD+ <=> UDP-glucuronate + 2 NADH + 2 H+ (R00286, EC 1.1.1.22). Catalysed by UDPglucose 6-dehydrogenase: BAUCODRAFT_68459.
(2) UDP-glucuronate <=> beta-D-Glucuronoside. Reaction R01383.
(3) beta-D-Glucuronoside => D-Glucuronate. Reaction R01478.
(4) D-Glucuronate <=> L-Gulonate. L-Gulonate + NADP+ <=> D-Glucuronate + NADPH + H+ (R01481, EC 1.1.1.2). Catalysed by alcohol dehydrogenase (NADP+): BAUCODRAFT_29825, BAUCODRAFT_61401, BAUCODRAFT_66038, BAUCODRAFT_70235.
(5) L-Gulonate <=> 3-Dehydro-L-gulonate. Reaction R02640.
(6) 3-Dehydro-L-gulonate <=> L-Xylulose. 3-Dehydro-L-gulonate <=> L-Xylulose + CO2 (R01905, EC 4.1.1.34). Catalysed by dehydro-L-gulonate decarboxylase: BAUCODRAFT_508526.
(7) L-Xylulose <=> Xylitol. Xylitol + NADP+ <=> L-Xylulose + NADPH + H+ (R01904, EC 1.1.1.10). Catalysed by L-xylulose reductase: BAUCODRAFT_106429; L-xylulose reductase: BAUCODRAFT_74440.
(8) Xylitol <=> D-Xylulose. Xylitol + NAD+ <=> D-Xylulose + NADH + H+ (R01896, EC 1.1.1.14, 1.1.1.9). Catalysed by L-iditol 2-dehydrogenase: BAUCODRAFT_72542; D-xylulose reductase: BAUCODRAFT_145706.
(9) D-Xylulose <=> D-Xylulose 5-phosphate. ATP + D-Xylulose <=> ADP + D-Xylulose 5-phosphate (R01639, EC 2.7.1.17). Catalysed by xylulokinase: BAUCODRAFT_124271.

Reaction sequence 3 (genes listed for only part of it):
(1) Pectin => Pectate. Reaction R02362.
(2) Pectate => Digalacturonate. Pectate + H2O <=> Digalacturonate + Pectate (R02360, EC 3.2.1.15). Catalysed by polygalacturonase: BAUCODRAFT_71036.
(3) Digalacturonate => D-Galacturonate. Digalacturonate + H2O <=> 2 D-Galacturonate (R07413, EC 3.2.1.67). Catalysed by galacturan 1,4-alpha-galacturonidase: BAUCODRAFT_119172, BAUCODRAFT_127389, BAUCODRAFT_148074.

Further reactions:
- D-Glucose 1-phosphate => UDP-glucose. UTP + D-Glucose 1-phosphate <=> Diphosphate + UDP-glucose (R00289, EC 2.7.7.9). Catalysed by UTP--glucose-1-phosphate uridylyltransferase: BAUCODRAFT_30223.
- Xylitol <=> D-Xylose. Xylitol + NADP+ <=> D-Xylose + NADPH + H+ (R01431, EC 1.1.1.307, 1.1.1.431). Catalysed by D-xylose reductase: BAUCODRAFT_374705.
- D-Xylose => D-Xylonolactone. D-Xylose + NADP+ <=> D-Xylonolactone + NADPH + H+ (R01430, EC 1.1.1.179). Catalysed by D-xylose 1-dehydrogenase (NADP+, D-xylono-1,5-lactone-forming): BAUCODRAFT_264297.
- D-Xylose => Xylitol. Xylitol + NAD+ <=> D-Xylose + NADH + H+ (R09477, EC 1.1.1.307, 1.1.1.430). Catalysed by D-xylose reductase: BAUCODRAFT_374705.
- Pectate => D-Galacturonate. Pectate + H2O <=> D-Galacturonate + Pectate (R01982, EC 3.2.1.15, 3.2.1.67). Catalysed by polygalacturonase: BAUCODRAFT_71036; galacturan 1,4-alpha-galacturonidase: BAUCODRAFT_119172, BAUCODRAFT_127389, BAUCODRAFT_148074.
- 2-Dehydro-3-deoxy-D-gluconate <=> (4S)-4,6-Dihydroxy-2,5-dioxohexanoate. 2-Dehydro-3-deoxy-D-gluconate + NAD+ <=> (4S)-4,6-Dihydroxy-2,5-dioxohexanoate + NADH + H+ (R01542, EC 1.1.1.127). Catalysed by 2-dehydro-3-deoxy-D-gluconate 5-dehydrogenase: BAUCODRAFT_34925.
- D-Ribulose 5-phosphate <=> D-Xylulose 5-phosphate (R01529, EC 5.1.3.1). Catalysed by ribulose-phosphate 3-epimerase: BAUCODRAFT_36960.
- D-Ribulose <=> D-Ribulose 5-phosphate. ATP + D-Ribulose <=> ADP + D-Ribulose 5-phosphate (R01526, EC 2.7.1.47). Catalysed by D-ribulokinase: BAUCODRAFT_37764.
- L-Arabitol <=> L-Xylulose. L-Arabitol + NAD+ <=> L-Xylulose + NADH + H+ (R01903, EC 1.1.1.12). Catalysed by L-arabinitol 4-dehydrogenase: BAUCODRAFT_122276, BAUCODRAFT_312857, BAUCODRAFT_31392.
- D-Arabitol <=> D-Ribulose. D-Arabitol + NAD+ <=> D-Ribulose + NADH + H+ (R07134, EC 1.1.1.250). Catalysed by D-arabinitol 2-dehydrogenase: BAUCODRAFT_567888.
- D-Arabitol <=> D-Xylulose. D-Arabitol + NADP+ <=> D-Xylulose + NADPH + H+ (R07143, EC 1.1.1.287). Catalysed by D-arabinitol dehydrogenase (NADP+): BAUCODRAFT_204777.
- D-Arabitol <=> D-Ribulose. D-Arabitol + NADP+ <=> D-Ribulose + NADPH + H+ (R07144, EC 1.1.1.287). Catalysed by D-arabinitol dehydrogenase (NADP+): BAUCODRAFT_204777.

The pathway described above: Pentose and glucuronate interconversions - Baudoinia panamericana
KEGG pathway bcom00040
Class: Metabolism > Carbohydrate metabolism

Modules complete in this genome:
- Galacturonate degradation, fungi, galacturonate => glycerol (M00630)
